# Protein homeostasis > ubiquitin-proteasome system > ubiquitin-fold protein conjugation > MUB conjugation > conjugation E2 protein

Organism: Cucumis sativus
Source: MapMan bin assignment (MapMan store resource 536)

Genes assigned to this bin (7):
csav3_3g021820, csav3_4g027290, csav3_5g000720, csav3_5g002220, csav3_6g013200, csav3_7g000960, csav3_7g024060

Identifier: 19.2.2.5.2
Parent bin: Protein homeostasis > ubiquitin-proteasome system > ubiquitin-fold protein conjugation > MUB conjugation
